Pentose and glucuronate interconversions - Dechloromonas aquae
KEGG pathway daj00040
Organism: Dechloromonas aquae (Prokaryotes > Bacteria > Betaproteobacteria > Dechloromonas)
Derived from the reference map by orthology, which does not show that the pathway is active here.
Only part of this genome's gene assignments is listed here.
Class: Metabolism > Carbohydrate metabolism

## Reactions
UDP-glucose <=> UDP-glucuronate. UDP-glucose + H2O + 2 NAD+ <=> UDP-glucuronate + 2 NADH + 2 H+ (R00286, EC 1.1.1.22). Catalysed by UDPglucose 6-dehydrogenase: VX159_08685.
D-Glucose 1-phosphate => UDP-glucose. UTP + D-Glucose 1-phosphate <=> Diphosphate + UDP-glucose (R00289, EC 2.7.7.9). Catalysed by UTP--glucose-1-phosphate uridylyltransferase: galU (VX159_09890).
D-Ribulose 5-phosphate <=> D-Xylulose 5-phosphate (R01529, EC 5.1.3.1). Catalysed by ribulose-phosphate 3-epimerase: rpe (VX159_03260).
D-Ribulose 1-phosphate <=> Glycerone phosphate + Glycolaldehyde (R12696, EC 4.1.2.17). Catalysed by L-fuculose-phosphate aldolase: VX159_03505.
